Pathway: Calcium signaling pathway - Phascolarctos cinereus (koala)
KEGG pathway pcw04020
Organism: Phascolarctos cinereus (koala) (Eukaryotes > Animals > Mammals > other Metatheria)
Derived from the reference map by orthology, which does not show that the pathway is active here.
Class: Environmental Information Processing > Signal transduction

Interactions and regulation (reference wiring, genes placed by orthology)
SLC8A2/SLC8A3/SLC8A1 is linked to Sodium cation and Calcium cation (relation type not given).
Calcium cation is linked to PLCD1/PLCD3/PLCD4 and MCU (relation type not given).
PLCD1/PLCD3/PLCD4 is linked to ITPR1/ITPR2/ITPR3 via D-myo-Inositol 1,4,5-trisphosphate.
PLCD1/PLCD3/PLCD4 is linked to PRKCA/PRKCB/PRKCG via Diacylglycerol.
ITPR1/ITPR2/ITPR3 is linked to Calcium cation (relation type not given).
PRKCA/PRKCB/PRKCG is linked to Calcium cation (relation type not given).
CHRM1 group (CHRM1, CHRM3, CHRM5, ADRB1, ADRB2, ADRB3, DRD1, HRH2, HTR4, HTR5A, HTR6, HTR7, ADORA2A, ADORA2B, DRD5, 110198560 [HTR5]) activates GNAS/GNAL.
GNAS/GNAL activates ADCY1 group (ADCY1, ADCY2, ADCY3, ADCY4, ADCY7, ADCY8, ADCY9).
ADCY1 group is linked to PRKACB/PRKACA/110199822 [PKA] via 3',5'-Cyclic AMP.
PRKACB/PRKACA/110199822 [PKA] inhibits PLN by phosphorylation.
PLN inhibits ATP2A3/ATP2A2/ATP2A1.
ATP2A3/ATP2A2/ATP2A1 is linked to Calcium cation (relation type not given).
ATP2B3 group (ATP2B3, ATP2B2, ATP2B1, ATP2B4, LOC110196403, LOC110203727) is linked to Calcium cation (relation type not given).
STIM1/STIM2 activates ORAI1 group (ORAI1, ORAI2, ORAI3, LOC110212704).
ORAI1 group is linked to Calcium cation (relation type not given).
SLN/MRLN/ARLN inhibits ATP2A3/ATP2A2/ATP2A1.
The complex of VDAC1/VDAC2/VDAC3 + PPIF + SLC25A31 group (SLC25A31, SLC25A6, SLC25A4, 110220099 [SLC25A4S]) is linked to Calcium cation (relation type not given).
TNNC1/TNNC2 is linked to Calcium cation (relation type not given).
CACNA1C group (CACNA1C, CACNA1D, CACNA1F, CACNA1S) is linked to Calcium cation (relation type not given).
CACNA1C group activates RYR1/RYR2/RYR3.
RYR1/RYR2/RYR3 is linked to Calcium cation (relation type not given).
CACNA1A/CACNA1B/CACNA1E is linked to Calcium cation (relation type not given).
CACNA1G/CACNA1H/CACNA1I is linked to Calcium cation (relation type not given).
CHRNA7 group (CHRNA7, GRIN1, GRIN2A, GRIN2B, GRIN2C, GRIN2D, GRIN3A, GRIN3B, P2RX2, P2RX3, P2RX4, P2RX5, P2RX6, LOC110196858, LOC110196865) is linked to Calcium cation (relation type not given).
HRC binds TRDN.
HRC binds ATP2A3/ATP2A2/ATP2A1.
PHKG1 group (PHKG1, PHKG2, PHKA1, PHKB, PHKA2) binds CALML6 group (CALML6, CALM3, CALML4, CALM1, CALM2, 110199039 [CALM]).
CALML6 group activates MYLK4/MYLK3/MYLK, PDE1B/PDE1C/PDE1A and ADCY1/ADCY3/ADCY8.
CALML6 group is linked to Calcium cation (relation type not given).
CALML6 group binds NOS1/NOS2/NOS3.
PPP3CC group (PPP3CC, PPP3CA, PPP3CB, PPP3R1) binds CALML6 group.
PPP3CC group activates NFATC1 group (NFATC1, NFATC2, NFATC3, NFATC4) and TFEB by dephosphorylation.
CAMK1 group (CAMK1, CAMK1D, CAMK1G, CAMK2A, CAMK2B, CAMK2D, CAMK2G, CAMK4) binds CALML6 group.
EGF group (EGF, TGFA, PDGFA, PDGFB, PDGFC, PDGFD, FGF1, FGF2, FGF8, FGF16, FGF9, FGF4, FGF3, FGF17, FGF20, FGF7, FGF5, FGF18, FGF10, FGF6, FGF22, FGF19, FGF21, FGF23, VEGFA, VEGFB, VEGFC, VEGFD, NGF, HGF, MST1, GDNF) activates EGFR group (EGFR, ERBB2, ERBB4, PDGFRA, PDGFRB, FGFR1, FGFR2, FGFR3, FGFR4, FLT1, FLT4, KDR, NTRK1, NTRK2, NTRK3, MET, MST1R, RET, LOC110210914, 110203184 [FLT1]).
EGFR group activates PLCG1/PLCG2.
PLCG1/PLCG2 is linked to ITPR1/ITPR2/ITPR3 via D-myo-Inositol 1,4,5-trisphosphate.
PLCG1/PLCG2 is linked to PRKCA/PRKCB/PRKCG via Diacylglycerol.
F2R group (F2R, BDKRB1, BDKRB2, CHRM1, CHRM2, CHRM3, ADRA1A, ADRA1B, ADRA1D, HRH1, HTR2C, HTR2B, HTR2A, AGTR1, GRPR, CCKAR, CCKBR, CXCR4, EDNRA, EDNRB, NTSR1, TACR1, TACR2, TACR3, AVPR1A, AVPR1B, OXTR, LHCGR, PTGER1, PTGER3, PTGFR, TBXA2R, PTAFR, TRHR, LTB4R2, CYSLTR1, CYSLTR2, GRM1, GRM5, 110206421 [TRHR], 110210313 [TRHR]) activates GNAQ group (GNAQ, GNA11, GNA14, GNA15).
GNAQ group activates PLCB3 group (PLCB3, PLCB1, PLCB4, PLCB2).
PLCB3 group is linked to ITPR1/ITPR2/ITPR3 via D-myo-Inositol 1,4,5-trisphosphate.
PLCB3 group is linked to PRKCA/PRKCB/PRKCG via Diacylglycerol.
LOC110214297/LOC110214304 activates PLCG1/PLCG2.
PLCE1 is linked to ITPR1/ITPR2/ITPR3 via D-myo-Inositol 1,4,5-trisphosphate.
PLCE1 is linked to PRKCA/PRKCB/PRKCG via Diacylglycerol.
PLCE1 is linked to 3',5'-Cyclic AMP (relation type not given).
PLCZ1 is linked to ITPR1/ITPR2/ITPR3 via D-myo-Inositol 1,4,5-trisphosphate.
PLCZ1 is linked to PRKCA/PRKCB/PRKCG via Diacylglycerol.
CASQ1/CASQ2 binds the complex of TRDN + ASPH + RYR1/RYR2/RYR3.
PTK2B is linked to Calcium cation (relation type not given).
CD38 is linked to RYR1/RYR2/RYR3 via Cyclic ADP-ribose.
CD38 is linked to ATP and NADH (relation type not given).
CD38 is linked to TPCN1/TPCN2 via Nicotinic acid adenine dinucleotide phosphate.
TPCN1/TPCN2 is linked to Calcium cation (relation type not given).
SPHK1/SPHK2 is linked to Sphingosine 1-phosphate (relation type not given).
1-Phosphatidyl-1D-myo-inositol 3,5-bisphosphate is linked to TPCN1/TPCN2 and MCOLN1/MCOLN2/MCOLN3 (relation type not given).
MCOLN1/MCOLN2/MCOLN3 is linked to Calcium cation (relation type not given).
ITPKC/ITPKB/ITPKA is linked to Calcium cation (relation type not given).

Genes
ASPH (110219026): aspartate beta-hydroxylase [K00476; EC 1.14.11.16]
PHKG1 (110221270): phosphorylase kinase gamma subunit [K00871; EC 2.7.11.19]
PHKG2 (110223219): phosphorylase kinase gamma subunit [K00871; EC 2.7.11.19]
MYLK4 (110196726): myosin light chain kinase family member 4 isoform X1 [K00907; EC 2.7.11.18]
MYLK3 (110207445): myosin light chain kinase 3 isoform X1 [K00907; EC 2.7.11.18]
MYLK (110208127): myosin light chain kinase, smooth muscle isoform X1 [K00907; EC 2.7.11.18]
ITPKC (110198276): inositol-trisphosphate 3-kinase C [K00911; EC 2.7.1.127]
ITPKB (110205513): inositol-trisphosphate 3-kinase B [K00911; EC 2.7.1.127]
ITPKA (110223708): inositol-trisphosphate 3-kinase A [K00911; EC 2.7.1.127]
PLCG1 (110216705): 1-phosphatidylinositol 4,5-bisphosphate phosphodiesterase gamma-1 isoform X1 [K01116; EC 3.1.4.11]
CD38 (110212844): ADP-ribosyl cyclase/cyclic ADP-ribose hydrolase 1 isoform X1 [K01242; EC 3.2.2.6, 2.4.99.20]
CALML6 (110197786): calmodulin-like protein 6 [K02183]
110199039: calmodulin-A-like [K02183]
CALM3 (110202401): calmodulin isoform X1 [K02183]
CALML4 (110205749): calmodulin-like protein 4 isoform X1 [K02183]
CALM1 (110217739): calmodulin [K02183]
CALM2 (110218482): calmodulin [K02183]
NGF (110219284): beta-nerve growth factor [K02582]
PRKCA (110218307): protein kinase C alpha type [K02677; EC 2.7.11.13]
NTRK1 (110212119): high affinity nerve growth factor receptor isoform X1 [K03176; EC 2.7.10.1]
F2R (110216589): proteinase-activated receptor 1 [K03914]
BDKRB1 (110222374): B1 bradykinin receptor [K03915]
BDKRB2 (110222400): B2 bradykinin receptor [K03916]
CHRM1 (110195377): muscarinic acetylcholine receptor M1 [K04129]
CHRM2 (110216282): muscarinic acetylcholine receptor M2 [K04130]
CHRM3 (110205453): muscarinic acetylcholine receptor M3 isoform X1 [K04131]
CHRM5 (110215180): muscarinic acetylcholine receptor M5 [K04133]
ADRA1A (110222629): alpha-1A adrenergic receptor isoform X1 [K04135]
ADRA1B (110212403): alpha-1B adrenergic receptor [K04136]
ADRA1D (110218424): alpha-1D adrenergic receptor [K04137]
ADRB1 (110209527): beta-1 adrenergic receptor isoform X1 [K04141]
ADRB2 (110196049): beta-2 adrenergic receptor [K04142]
ADRB3 (110207591): beta-3 adrenergic receptor isoform X1 [K04143]
DRD1 (110196092): D(1A) dopamine receptor [K04144]
HRH1 (110204876): histamine H1 receptor isoform X1 [K04149]
HRH2 (110216759): histamine H2 receptor isoform X1 [K04150]
HTR2C (110192373): 5-hydroxytryptamine receptor 2C isoform X1 [K04157]
HTR2B (110198031): 5-hydroxytryptamine receptor 2B isoform X1 [K04157]
HTR2A (110213438): 5-hydroxytryptamine receptor 2A [K04157]
HTR4 (110196048): 5-hydroxytryptamine receptor 4 isoform X1 [K04160]
110198560: 5-hydroxytryptamine receptor 5B-like [K04161]
HTR5A (110223891): 5-hydroxytryptamine receptor 5A [K04161]
HTR6 (110198745): 5-hydroxytryptamine receptor 6 [K04162]
HTR7 (110192789): 5-hydroxytryptamine receptor 7 isoform X1 [K04163]
AGTR1 (110204798): type-1 angiotensin II receptor [K04166]
GRPR (110222464): gastrin-releasing peptide receptor [K04169]
CXCR4 (110223779): C-X-C chemokine receptor type 4 [K04189]
CCKAR (110210718): cholecystokinin receptor type A [K04194]
CCKBR (110200581): gastrin\/cholecystokinin type B receptor [K04195]
EDNRA (110213661): endothelin-1 receptor isoform X1 [K04197]
EDNRB (110198794): endothelin B receptor [K04198]
NTSR1 (110205062): neurotensin receptor type 1 [K04211]
TACR1 (110207608): substance-P receptor [K04222]
TACR2 (110200093): substance-K receptor [K04223]
TACR3 (110223062): neuromedin-K receptor [K04224]
AVPR1A (110211013): vasopressin V1a receptor [K04226]
AVPR1B (110219688): LOW QUALITY PROTEIN: vasopressin V1b receptor [K04227]
OXTR (110199089): oxytocin receptor [K04229]
LHCGR (110218572): lutropin-choriogonadotropic hormone receptor isoform X1 [K04248]
PTGER1 (110203431): prostaglandin E2 receptor EP1 subtype isoform X1 [K04258]
PTGER3 (110212872): prostaglandin E2 receptor EP3 subtype isoform X1 [K04260]
PTGFR (110195709): prostaglandin F2-alpha receptor isoform X1 [K04262]
TBXA2R (110196107): LOW QUALITY PROTEIN: thromboxane A2 receptor [K04264]
ADORA2A (110201764): adenosine receptor A2a [K04266]
ADORA2B (110222171): adenosine receptor A2b [K04267]
PTAFR (110206166): platelet-activating factor receptor [K04279]
TRHR (110196855): thyrotropin-releasing hormone receptor [K04282]
110206421: thyrotropin-releasing hormone receptor-like [K04282]
110210313: thyrotropin-releasing hormone receptor-like isoform X1 [K04282]
LTB4R2 (110197294): leukotriene B4 receptor 2 [K04297]
CYSLTR1 (110193051): cysteinyl leukotriene receptor 1 [K04322]
CYSLTR2 (110213464): LOW QUALITY PROTEIN: cysteinyl leukotriene receptor 2 [K04323]
CACNA1A (110214234): LOW QUALITY PROTEIN: voltage-dependent P/Q-type calcium channel subunit alpha-1A [K04344]
110199822: cAMP-dependent protein kinase catalytic subunit alpha [K04345; EC 2.7.11.11]
PRKACB (110209926): cAMP-dependent protein kinase catalytic subunit beta [K04345; EC 2.7.11.11]
PRKACA (110214178): cAMP-dependent protein kinase catalytic subunit alpha isoform X1 [K04345; EC 2.7.11.11]
PPP3CC (110200396): serine/threonine-protein phosphatase 2B catalytic subunit gamma isoform isoform X1 [K04348; EC 3.1.3.16]
PPP3CA (110209680): serine/threonine-protein phosphatase 2B catalytic subunit alpha isoform isoform X1 [K04348; EC 3.1.3.16]
PPP3CB (110221443): serine/threonine-protein phosphatase 2B catalytic subunit beta isoform isoform X1 [K04348; EC 3.1.3.16]
EGF (110218605): pro-epidermal growth factor isoform X1 [K04357]
FGF8 (110192126): fibroblast growth factor 8 [K04358]
FGF16 (110193058): fibroblast growth factor 16 [K04358]
FGF9 (110195834): fibroblast growth factor 9 [K04358]
FGF4 (110197115): fibroblast growth factor 4 [K04358]
FGF3 (110197149): fibroblast growth factor 3 [K04358]
FGF17 (110200415): LOW QUALITY PROTEIN: fibroblast growth factor 17 [K04358]
FGF20 (110201241): fibroblast growth factor 20 [K04358]
FGF7 (110202312): fibroblast growth factor 7 [K04358]
FGF5 (110209854): fibroblast growth factor 5 isoform X1 [K04358]
FGF18 (110212412): fibroblast growth factor 18 isoform X1 [K04358]
FGF10 (110215327): fibroblast growth factor 10 [K04358]
FGF6 (110218646): fibroblast growth factor 6 [K04358]
FGF22 (110223533): fibroblast growth factor 22 [K04358]
PDGFA (110201572): platelet-derived growth factor subunit A isoform X1 [K04359]
NTRK2 (110194558): BDNF/NT-3 growth factors receptor isoform X1 [K04360; EC 2.7.10.1]
EGFR (110204990): epidermal growth factor receptor isoform X1 [K04361; EC 2.7.10.1]
FGFR1 (110207578): fibroblast growth factor receptor 1 isoform X1 [K04362; EC 2.7.10.1]
PDGFRA (110200158): platelet-derived growth factor receptor alpha [K04363; EC 2.7.10.1]
NFATC1 (110208752): nuclear factor of activated T-cells, cytoplasmic 1 isoform X1 [K04446]
CAMK2A (110192850): calcium/calmodulin-dependent protein kinase type II subunit alpha isoform X1 [K04515; EC 2.7.11.17]
CAMK2B (110206572): calcium/calmodulin-dependent protein kinase type II subunit beta isoform X1 [K04515; EC 2.7.11.17]
CAMK2D (110218623): calcium/calmodulin-dependent protein kinase type II subunit delta isoform X1 [K04515; EC 2.7.11.17]
CAMK2G (110221437): calcium/calmodulin-dependent protein kinase type II subunit gamma isoform X1 [K04515; EC 2.7.11.17]
GRM1 (110208519): LOW QUALITY PROTEIN: metabotropic glutamate receptor 1 [K04603]
GRM5 (110213450): metabotropic glutamate receptor 5 isoform X1 [K04604]
GNAS (110205152): guanine nucleotide-binding protein G(s) subunit alpha [K04632]
GNAL (110207788): guanine nucleotide-binding protein G(olf) subunit alpha [K04633]
GNAQ (110214560): guanine nucleotide-binding protein G(q) subunit alpha [K04634]
GNA11 (110223412): guanine nucleotide-binding protein subunit alpha-11 [K04635]
GNA14 (110214627): guanine nucleotide-binding protein subunit alpha-14 [K04636]
GNA15 (110223486): guanine nucleotide-binding protein subunit alpha-15 [K04637]
SPHK1 (110219386): sphingosine kinase 1 isoform X1 [K04718; EC 2.7.1.91]
SPHK2 (110219899): sphingosine kinase 2 [K04718; EC 2.7.1.91]
CHRNA7 (110205402): nicotinic acetylcholine receptor alpha-7 [K04809]
CACNA1B (110205247): LOW QUALITY PROTEIN: voltage-dependent N-type calcium channel subunit alpha-1B [K04849]
CACNA1C (110218748): LOW QUALITY PROTEIN: voltage-dependent L-type calcium channel subunit alpha-1C [K04850]
CACNA1D (110197022): voltage-dependent L-type calcium channel subunit alpha-1D isoform X1 [K04851]
CACNA1E (110206829): voltage-dependent calcium channel R type alpha-1E [K04852]
CACNA1F (110201034): voltage-dependent L-type calcium channel subunit alpha-1F [K04853]
CACNA1G (110198356): voltage-dependent calcium channel T type alpha-1G [K04854]
CACNA1H (110221964): voltage-dependent calcium channel T type alpha-1H [K04855]
CACNA1I (110205804): voltage-dependent calcium channel T type alpha-1I [K04856]
CACNA1S (110219570): voltage-dependent L-type calcium channel subunit alpha-1S [K04857]
ITPR1 (110195613): inositol 1,4,5-trisphosphate receptor type 1 isoform X1 [K04958]
ITPR2 (110193334): inositol 1,4,5-trisphosphate receptor type 2 [K04959]
ITPR3 (110217180): inositol 1,4,5-trisphosphate receptor type 3 [K04960]
RYR1 (110202421): LOW QUALITY PROTEIN: ryanodine receptor 1 [K04961]
RYR2 (110217820): LOW QUALITY PROTEIN: ryanodine receptor 2 [K04962]
RYR3 (110214928): ryanodine receptor 3 [K04963]
MCOLN1 (110203370): mucolipin 1 [K04992]
MCOLN2 (110209938): mucolipin 2 [K04993]
MCOLN3 (110209940): mucolipin 3 [K04994]
ERBB2 (110215729): LOW QUALITY PROTEIN: receptor tyrosine-protein kinase erbB-2 [K05083; EC 2.7.10.1]
LOC110210914 (110210914): receptor tyrosine-protein kinase erbB-3 [K05084; EC 2.7.10.1]
ERBB4 (110223279): LOW QUALITY PROTEIN: receptor tyrosine-protein kinase erbB-4 [K05085; EC 2.7.10.1]
PDGFRB (110192821): platelet-derived growth factor receptor beta isoform X1 [K05089; EC 2.7.10.1]
FGFR2 (110209582): LOW QUALITY PROTEIN: fibroblast growth factor receptor 2 [K05093; EC 2.7.10.1]
FGFR3 (110212245): fibroblast growth factor receptor 3 isoform X1 [K05094; EC 2.7.10.1]
FGFR4 (110216795): fibroblast growth factor receptor 4 isoform X1 [K05095; EC 2.7.10.1]
110203184: FMS-like tyrosine kinase 1 [K05096; EC 2.7.10.1]
FLT1 (110215551): LOW QUALITY PROTEIN: vascular endothelial growth factor receptor 1 [K05096; EC 2.7.10.1]
FLT4 (110216702): vascular endothelial growth factor receptor 3 [K05097; EC 2.7.10.1]
KDR (110200147): LOW QUALITY PROTEIN: vascular endothelial growth factor receptor 2 [K05098; EC 2.7.10.1]
MET (110202946): hepatocyte growth factor receptor [K05099; EC 2.7.10.1]
MST1R (110216995): LOW QUALITY PROTEIN: macrophage-stimulating protein receptor [K05100; EC 2.7.10.1]
NTRK3 (110193073): neurotrophic tyrosine kinase, receptor type 3 [K05101; EC 2.7.10.1]
RET (110221483): proto-oncogene tyrosine-protein kinase receptor Ret isoform X1 [K05126; EC 2.7.10.1]
GRIN1 (110205260): glutamate receptor ionotropic, NMDA 1 isoform X1 [K05208]
GRIN2A (110198344): glutamate receptor ionotropic, NMDA 2A isoform X1 [K05209]
GRIN2B (110218783): LOW QUALITY PROTEIN: glutamate receptor ionotropic, NMDA 2B [K05210]
GRIN2C (110219335): glutamate receptor ionotropic, NMDA 2C isoform X1 [K05211]
GRIN2D (110219850): LOW QUALITY PROTEIN: glutamate receptor ionotropic, NMDA 2D [K05212]
GRIN3A (110219078): glutamate receptor ionotropic, NMDA 3A [K05213]
GRIN3B (110196127): LOW QUALITY PROTEIN: glutamate receptor ionotropic, NMDA 3B [K05214]
P2RX2 (110220338): P2X purinoceptor 2 [K05216]
P2RX3 (110199693): P2X purinoceptor 3 [K05217]
P2RX4 (110196831): P2X purinoceptor 4 [K05218]
P2RX5 (110193090): P2X purinoceptor 5 [K05219]
LOC110196858 (110196858): P2X purinoceptor 7 [K05220]
LOC110196865 (110196865): P2X purinoceptor 7 [K05220]
P2RX6 (110215352): P2X purinoceptor 6 [K05221]
VEGFA (110201281): vascular endothelial growth factor A [K05448]
VEGFC (110215985): vascular endothelial growth factor C [K05449]
VEGFD (110222446): vascular endothelial growth factor D [K05449]
PDGFC (110213688): platelet-derived growth factor C [K05450]
PDGFD (110214961): platelet-derived growth factor D isoform X1 [K05450]
GDNF (110214886): glial cell line-derived neurotrophic factor isoform X1 [K05452]
HGF (110206952): hepatocyte growth factor isoform X1 [K05460]
DRD5 (110212185): LOW QUALITY PROTEIN: D(1B) dopamine receptor [K05840]
SLC8A2 (110202404): sodium/calcium exchanger 2 [K05849]
SLC8A3 (110208379): sodium/calcium exchanger 3 isoform X1 [K05849]
SLC8A1 (110218488): sodium/calcium exchanger 1 isoform X1 [K05849]
LOC110196403 (110196403): P-type Ca2+ transporter type 2B [K05850; EC 7.2.2.10]
ATP2B3 (110201535): P-type Ca2+ transporter type 2B [K05850; EC 7.2.2.10]
LOC110203727 (110203727): P-type Ca2+ transporter type 2B [K05850; EC 7.2.2.10]
ATP2B2 (110204871): P-type Ca2+ transporter type 2B [K05850; EC 7.2.2.10]
ATP2B1 (110213232): P-type Ca2+ transporter type 2B [K05850; EC 7.2.2.10]
ATP2B4 (110219533): P-type Ca2+ transporter type 2B [K05850; EC 7.2.2.10]
PLN (110197571): cardiac phospholamban [K05852]
ATP2A3 (110193109): LOW QUALITY PROTEIN: sarcoplasmic/endoplasmic reticulum calcium ATPase 3 [K05853; EC 7.2.2.10]
ATP2A2 (110196847): LOW QUALITY PROTEIN: sarcoplasmic/endoplasmic reticulum calcium ATPase 2 [K05853; EC 7.2.2.10]
ATP2A1 (110222056): sarcoplasmic/endoplasmic reticulum calcium ATPase 1 isoform X1 [K05853; EC 7.2.2.10]
PLCD1 (110192977): 1-phosphatidylinositol 4,5-bisphosphate phosphodiesterase delta-1 isoform X1 [K05857; EC 3.1.4.11]
PLCD3 (110215698): 1-phosphatidylinositol 4,5-bisphosphate phosphodiesterase delta-3 isoform X1 [K05857; EC 3.1.4.11]
PLCD4 (110219452): 1-phosphatidylinositol 4,5-bisphosphate phosphodiesterase delta-4 isoform X1 [K05857; EC 3.1.4.11]
PLCB3 (110195440): LOW QUALITY PROTEIN: 1-phosphatidylinositol 4,5-bisphosphate phosphodiesterase beta-3 [K05858; EC 3.1.4.11]
PLCB1 (110207938): 1-phosphatidylinositol 4,5-bisphosphate phosphodiesterase beta-1 isoform X1 [K05858; EC 3.1.4.11]
PLCB4 (110207974): 1-phosphatidylinositol 4,5-bisphosphate phosphodiesterase beta-4 isoform X1 [K05858; EC 3.1.4.11]
PLCB2 (110223673): 1-phosphatidylinositol 4,5-bisphosphate phosphodiesterase beta-2 isoform X1 [K05858; EC 3.1.4.11]
PLCG2 (110212621): 1-phosphatidylinositol 4,5-bisphosphate phosphodiesterase gamma-2 [K05859; EC 3.1.4.11]
PLCE1 (110192723): 1-phosphatidylinositol 4,5-bisphosphate phosphodiesterase epsilon-1 isoform X1 [K05860; EC 3.1.4.11]
PLCZ1 (110213825): LOW QUALITY PROTEIN: 1-phosphatidylinositol 4,5-bisphosphate phosphodiesterase zeta-1 [K05861; EC 3.1.4.11]
VDAC1 (110211722): voltage-dependent anion-selective channel protein 1 [K05862]
SLC25A31 (110209837): ADP/ATP translocase 4 [K05863]
SLC25A6 (110212779): ADP/ATP translocase 3 [K05863]
110220099: LOW QUALITY PROTEIN: ADP/ATP translocase 3-like [K05863]
SLC25A4 (110222593): ADP/ATP translocase 1 [K05863]
TNNC1 (110197564): LOW QUALITY PROTEIN: troponin C, slow skeletal and cardiac muscles [K05865]
CAMK4 (110222132): calcium/calmodulin-dependent protein kinase type IV [K05869; EC 2.7.11.17]
PTK2B (110206529): LOW QUALITY PROTEIN: protein-tyrosine kinase 2-beta [K05871; EC 2.7.10.2]
PPP3R1 (110207663): calcineurin subunit B type 1 isoform X1 [K06268]
LOC110214297 (110214297): immunoglobulin heavy chain [K06856]
LOC110214304 (110214304): immunoglobulin heavy chain [K06856]
PHKA1 (110202680): phosphorylase kinase alpha/beta subunit [K07190]
PHKB (110207451): phosphorylase kinase alpha/beta subunit [K07190]
PHKA2 (110222456): phosphorylase kinase alpha/beta subunit [K07190]
ADCY1 (110197533): adenylate cyclase type 1 [K08041; EC 4.6.1.1]
ADCY2 (110220436): adenylate cyclase type 2 [K08042; EC 4.6.1.1]
ADCY3 (110206523): LOW QUALITY PROTEIN: adenylate cyclase type 3 [K08043; EC 4.6.1.1]
ADCY4 (110197384): adenylate cyclase type 4 isoform X1 [K08044; EC 4.6.1.1]
ADCY7 (110207473): adenylate cyclase type 7 isoform X1 [K08047; EC 4.6.1.1]
ADCY8 (110216073): LOW QUALITY PROTEIN: adenylate cyclase type 8 [K08048; EC 4.6.1.1]
ADCY9 (110214660): LOW QUALITY PROTEIN: adenylate cyclase type 9 [K08049; EC 4.6.1.1]
TGFA (110207627): protransforming growth factor alpha isoform X1 [K08774]
CAMK1 (110204850): calcium/calmodulin-dependent protein kinase I [K08794; EC 2.7.11.17]
CAMK1D (110217357): calcium/calmodulin-dependent protein kinase I [K08794; EC 2.7.11.17]
CAMK1G (110222697): calcium/calmodulin-dependent protein kinase I [K08794; EC 2.7.11.17]
PPIF (110221475): peptidyl-prolyl isomerase F (cyclophilin D) [K09565; EC 5.2.1.8]
TNNC2 (110193718): troponin C, skeletal muscle isoform X1 [K12042]
NOS1 (110222812): LOW QUALITY PROTEIN: nitric oxide synthase, brain [K13240; EC 1.14.13.39]
NOS2 (110192171): nitric oxide synthase, inducible [K13241; EC 1.14.13.39]
NOS3 (110201937): nitric oxide synthase, endothelial isoform X1 [K13242; EC 1.14.13.39]
PDE1B (110194096): calcium/calmodulin-dependent 3',5'-cyclic nucleotide phosphodiesterase 1B isoform X1 [K13755; EC 3.1.4.17]
PDE1C (110195977): calcium/calmodulin-dependent 3',5'-cyclic nucleotide phosphodiesterase 1C isoform X1 [K13755; EC 3.1.4.17]
PDE1A (110221682): calcium/calmodulin-dependent 3',5'-cyclic nucleotide phosphodiesterase 1A isoform X1 [K13755; EC 3.1.4.17]
TPCN2 (110197117): two pore calcium channel protein 2 [K14077]
VDAC2 (110221481): voltage-dependent anion-selective channel protein 2 [K15040]
VDAC3 (110196425): voltage-dependent anion-selective channel protein 3 isoform X1 [K15041]
TFEB (110217226): transcription factor EB isoform X1 [K15590]
ORAI1 (110196793): calcium release-activated calcium channel protein 1 [K16056]
LOC110212704 (110212704): calcium release-activated calcium channel protein 2 [K16057]
ORAI2 (110221278): calcium release-activated calcium channel protein 2 [K16057]
ORAI3 (110223125): calcium release-activated calcium channel protein 3 [K16058]
STIM1 (110195011): stromal interaction molecule 1 isoform X1 [K16059]
VEGFB (110195533): vascular endothelial growth factor B isoform X1 [K16858]
TPCN1 (110202087): two pore calcium channel protein 1 [K16896]
NFATC2 (110206666): nuclear factor of activated T-cells, cytoplasmic 2 isoform X1 [K17332]
NFATC3 (110210380): nuclear factor of activated T-cells, cytoplasmic 3 isoform X1 [K17333]
NFATC4 (110197863): nuclear factor of activated T-cells, cytoplasmic 4 isoform X1 [K17334]
PDGFB (110205795): platelet-derived growth factor subunit B isoform X1 [K17386]
STIM2 (110212238): stromal interaction molecule 2 isoform X1 [K18196]
FGF1 (110220894): fibroblast growth factor 1 [K18496]
FGF2 (110222958): fibroblast growth factor 2 [K18497]
PRKCB (110214622): protein kinase C beta type isoform X1 [K19662; EC 2.7.11.13]
PRKCG (110220182): LOW QUALITY PROTEIN: protein kinase C gamma type [K19663; EC 2.7.11.13]
MCU (110221459): calcium uniporter protein, mitochondrial isoform X1 [K20858]
FGF23 (110218759): fibroblast growth factor 23 [K22428]
FGF21 (110219692): fibroblast growth factor 21 [K22429]
FGF19 (110197122): fibroblast growth factor 19 [K22603]
SLN (110215003): sarcolipin [K22642]
MRLN (110216403): LOW QUALITY PROTEIN: myoregulin [K22643]
MST1 (110216887): hepatocyte growth factor-like protein [K23441]
CASQ2 (110219307): calsequestrin 2 [K23445]
TRDN (110208827): triadin [K23449]
HRC (110219966): sarcoplasmic reticulum histidine-rich calcium-binding protein [K23450]
CASQ1 (110203116): calsequestrin 1 [K23468]
ARLN (110223026): uncharacterized protein C4orf3 homolog [K26467]
